A KEGG organism pathway
Organism: Bradyrhizobium guangzhouense (Prokaryotes > Bacteria > Alphaproteobacteria > Bradyrhizobium)
Genes are placed on KEGG's reference pathway by orthology. The organism may not use every step.

## Reaction sequence 1
1. D-Fructose 6-phosphate => D-Glucosamine 6-phosphate. L-Glutamine + D-Fructose 6-phosphate <=> L-Glutamate + D-Glucosamine 6-phosphate (R00768, EC 2.6.1.16). Catalysed by glutamine---fructose-6-phosphate transaminase (isomerizing): XH91_22220, glmS (XH91_17575).
2. D-Glucosamine 6-phosphate <=> alpha-D-Glucosamine 1-phosphate. alpha-D-Glucosamine 1-phosphate <=> D-Glucosamine 6-phosphate (R02060, EC 5.4.2.10). Catalysed by phosphoglucosamine mutase: XH91_29690.
3. alpha-D-Glucosamine 1-phosphate => N-Acetyl-alpha-D-glucosamine 1-phosphate. Acetyl-CoA + alpha-D-Glucosamine 1-phosphate <=> CoA + N-Acetyl-alpha-D-glucosamine 1-phosphate (R05332, EC 2.3.1.157). Catalysed by bifunctional UDP-N-acetylglucosamine pyrophosphorylase / glucosamine-1-phosphate N-acetyltransferase: glmU (XH91_17565).
4. N-Acetyl-alpha-D-glucosamine 1-phosphate => UDP-N-acetyl-alpha-D-glucosamine. UTP + N-Acetyl-alpha-D-glucosamine 1-phosphate <=> Diphosphate + UDP-N-acetyl-alpha-D-glucosamine (R00416, EC 2.7.7.23). Catalysed by bifunctional UDP-N-acetylglucosamine pyrophosphorylase / glucosamine-1-phosphate N-acetyltransferase: glmU.
5. UDP-N-acetyl-alpha-D-glucosamine => UDP-N-acetyl-3-(1-carboxyvinyl)-D-glucosamine. Phosphoenolpyruvate + UDP-N-acetyl-alpha-D-glucosamine <=> UDP-N-acetyl-3-(1-carboxyvinyl)-D-glucosamine + Orthophosphate (R00660, EC 2.5.1.7). Catalysed by UDP-N-acetylglucosamine 1-carboxyvinyltransferase: murA (XH91_00045).
6. UDP-N-acetyl-3-(1-carboxyvinyl)-D-glucosamine => UDP-N-acetylmuramate. UDP-N-acetylmuramate + NAD+ <=> UDP-N-acetyl-3-(1-carboxyvinyl)-D-glucosamine + NADH + H+ (R03191, EC 1.3.1.98). Catalysed by UDP-N-acetylmuramate dehydrogenase: XH91_09140. Alternatively: UDP-N-acetylmuramate + NADP+ <=> UDP-N-acetyl-3-(1-carboxyvinyl)-D-glucosamine + NADPH + H+ (R03192, EC 1.3.1.98). Catalysed by UDP-N-acetylmuramate dehydrogenase: XH91_09140.

## Reaction sequence 2
1. alpha-D-Glucose => alpha-D-Glucose 6-phosphate. ATP + alpha-D-Glucose <=> ADP + alpha-D-Glucose 6-phosphate (R01786, EC 2.7.1.2). Catalysed by glucokinase: glk (XH91_10050), glk (XH91_17850).
2. alpha-D-Glucose 6-phosphate <=> D-Glucose 1-phosphate. D-Glucose 1-phosphate <=> alpha-D-Glucose 6-phosphate (R00959, EC 5.4.2.2). Catalysed by phosphoglucomutase: XH91_27180; phosphomannomutase / phosphoglucomutase: XH91_04725.
3. D-Glucose 1-phosphate <=> UDP-glucose. UTP + D-Glucose 1-phosphate <=> Diphosphate + UDP-glucose (R00289, EC 2.7.7.9). Catalysed by UTP--glucose-1-phosphate uridylyltransferase: XH91_06345.

## Reaction sequence 3
1. D-Fructose 6-phosphate <=> D-Mannose 6-phosphate. D-Mannose 6-phosphate <=> D-Fructose 6-phosphate (R00772, EC 5.3.1.8). Catalysed by mannose-1-phosphate guanylyltransferase / mannose-6-phosphate isomerase: XH91_11895.
2. D-Mannose 6-phosphate <=> D-Mannose 1-phosphate (R01818, EC 5.4.2.8). Catalysed by phosphomannomutase / phosphoglucomutase: XH91_04725.
3. D-Mannose 1-phosphate <=> GDP-mannose. GTP + D-Mannose 1-phosphate <=> Diphosphate + GDP-mannose (R00885, EC 2.7.7.13). Catalysed by mannose-1-phosphate guanylyltransferase / mannose-6-phosphate isomerase: XH91_11895.

## Reaction sequence 4
1. UDP-glucose => UDP-glucuronate. UDP-glucose + H2O + 2 NAD+ <=> UDP-glucuronate + 2 NADH + 2 H+ (R00286, EC 1.1.1.22). Catalysed by UDPglucose 6-dehydrogenase: XH91_04710.
2. UDP-glucuronate <=> UDP-D-galacturonate (R01385, EC 5.1.3.6). Catalysed by UDP-glucuronate 4-epimerase: XH91_11890.

## Reaction sequence 5 (genes listed for only part of it)
1. 1,6-Anhydro-N-acetyl-beta-muramate => N-Acetylmuramic acid 6-phosphate. ATP + 1,6-Anhydro-N-acetyl-beta-muramate + H2O <=> ADP + N-Acetylmuramic acid 6-phosphate (R12755, EC 2.7.1.170). Catalysed by anhydro-N-acetylmuramic acid kinase: XH91_19340.
2. N-Acetylmuramic acid 6-phosphate => N-Acetylmuramate. Reaction R11785. No gene is listed for this step.
3. N-Acetylmuramate => N-Acetylmuramic acid alpha-1-phosphate. N-Acetylmuramate + ATP <=> N-Acetylmuramic acid alpha-1-phosphate + ADP (R11024, EC 2.7.1.221). Catalysed by N-acetylmuramate 1-kinase: XH91_00395.
4. N-Acetylmuramic acid alpha-1-phosphate => UDP-N-acetylmuramate. N-Acetylmuramic acid alpha-1-phosphate + UTP <=> UDP-N-acetylmuramate + Diphosphate (R11025, EC 2.7.7.99). Catalysed by N-acetyl-alpha-D-muramate 1-phosphate uridylyltransferase: XH91_00405.

## Further reactions
  UDP-glucose <=> UDP-alpha-D-galactose (R00291, EC 5.1.3.2). Catalysed by UDP-glucose 4-epimerase: XH91_01485, galE (XH91_11825), XH91_14430.
  N-Acetyl-D-glucosamine 6-phosphate => D-Glucosamine 6-phosphate. N-Acetyl-D-glucosamine 6-phosphate + H2O <=> D-Glucosamine 6-phosphate + Acetate (R02059, EC 3.5.1.25). Catalysed by N-acetylglucosamine-6-phosphate deacetylase: nagA (XH91_22225).
  N-Acetyl-D-glucosamine => N-Acetyl-alpha-D-glucosamine 1-phosphate. N-Acetyl-D-glucosamine + ATP <=> N-Acetyl-alpha-D-glucosamine 1-phosphate + ADP (R08968, EC 2.7.1.162, 2.7.1.-). Catalysed by N-acetylmuramate 1-kinase: XH91_00395.
  D-Glucosamine => D-Glucosamine 6-phosphate. ATP + D-Glucosamine <=> ADP + D-Glucosamine 6-phosphate (R01961, EC 2.7.1.8). Catalysed by glucosamine kinase: XH91_22210.
  Chitobiose => N-Acetyl-D-glucosamine. Chitobiose + H2O <=> 2 N-Acetyl-D-glucosamine (R00022, EC 3.2.1.52). Catalysed by beta-N-acetylhexosaminidase: XH91_04920.
  N-Acetylmuramic acid 6-phosphate <=> N-Acetyl-D-glucosamine 6-phosphate. (R)-Lactate + N-Acetyl-D-glucosamine 6-phosphate <=> N-Acetylmuramic acid 6-phosphate + H2O (R08555, EC 4.2.1.126). Catalysed by N-acetylmuramic acid 6-phosphate etherase: XH91_22205, XH91_28295.
  alpha-D-Glucose 6-phosphate <=> beta-D-Fructose 6-phosphate (R02740, EC 5.3.1.9). Catalysed by transaldolase / glucose-6-phosphate isomerase: XH91_08330.
  alpha-D-Glucose 6-phosphate <=> D-Fructose 6-phosphate (R13199, EC 5.3.1.9). Catalysed by transaldolase / glucose-6-phosphate isomerase: XH91_08330.
  D-Glucose 1-phosphate <=> ADP-glucose. ATP + D-Glucose 1-phosphate <=> Diphosphate + ADP-glucose (R00948, EC 2.7.7.27). Catalysed by glucose-1-phosphate adenylyltransferase: glgC (XH91_09845).
  Arabinan => L-Arabinose. Arabinan + H2O <=> Arabinan + L-Arabinose (R01762, EC 3.2.1.55). Catalysed by alpha-L-arabinofuranosidase: XH91_07630.
  D-Mannose => D-Mannose 6-phosphate. Protein N(pi)-phospho-L-histidine + D-Mannose <=> Protein histidine + D-Mannose 6-phosphate (R02630, EC 2.7.1.191). Catalysed by mannose PTS system EIIA component: XH91_04600.
  GDP-L-fucose <=> GDP-4-dehydro-6-deoxy-D-mannose. GDP-L-fucose + NADP+ <=> GDP-4-dehydro-6-deoxy-D-mannose + NADPH + H+ (R05692, EC 1.1.1.271). Catalysed by GDP-L-fucose synthase: XH91_27545, XH91_14190, XH91_11660.
  D-Fructose => D-Fructose 6-phosphate. ATP + D-Fructose <=> ADP + D-Fructose 6-phosphate (R00760, EC 2.7.1.4). Catalysed by fructokinase: XH91_23055.

## Other genes on the map
  XH91_11630: gfo/Idh/MocA family oxidoreductase [K13020; EC 1.1.1.335]
  gmd (XH91_27535): GDP-mannose 4,6-dehydratase [K01711; EC 4.2.1.47]
  gmd (XH91_36405): GDP-mannose 4,6-dehydratase [K01711; EC 4.2.1.47]
  gmd (XH91_11655): GDP-mannose 4,6-dehydratase [K01711; EC 4.2.1.47]

## Compounds on the reference map, across all species
UDP-glucose; D-Glucose; UDP-N-acetyl-alpha-D-glucosamine; UDP-alpha-D-galactose; D-Fructose 6-phosphate; D-Fructose; GDP-mannose; D-Glucose 1-phosphate; CMP-N-acetylneuraminate; N-Acetyl-D-glucosamine; D-Mannose; UDP-glucuronate; D-Xylose; UDP-D-xylose; D-Glucuronate; UDP-N-acetyl-D-galactosamine; D-Arabinose; L-Arabinose; alpha-D-Glucose; N-Acetylneuraminate; D-Mannose 6-phosphate; GDP-L-fucose; D-Glucosamine; D-Galacturonate; D-Glucosamine 6-phosphate; N-Acetyl-D-glucosamine 6-phosphate; GDP-glucose; alpha-D-Galactose 1-phosphate; Chitin; ADP-glucose; CDP-glucose; UDP-D-galacturonate; D-Mannose 1-phosphate; N-Acetyl-D-mannosamine; alpha-D-Glucose 6-phosphate; Pectin; Chitosan; UDP-L-arabinose; GDP-D-mannuronate; alpha-D-Galactose; Ferricytochrome b5; Ferrocytochrome b5; L-Fucose; UDP-N-acetylmuramate; N-Acetyl-D-galactosamine; UDP-N-acetyl-D-mannosamine; CDP-4-dehydro-6-deoxy-D-glucose; GDP-4-dehydro-6-deoxy-D-mannose; UDP-apiose; Chitobiose; CDP-abequose; UDP-L-rhamnose; GDP-L-galactose; 1,4-beta-D-Xylan; Arabinan; N-Acetylmuramate; GDP-6-deoxy-D-talose; L-Fucose 1-phosphate; GDP-6-deoxy-D-mannose; N-Glycoloyl-neuraminate; CDP-3,6-dideoxy-D-glucose; CDP-3,6-dideoxy-D-mannose; CMP-N-glycoloylneuraminate; UDP-alpha-D-galactofuranose; beta-L-Arabinose 1-phosphate; 1-Phospho-alpha-D-galacturonate; UDP-4-dehydro-6-deoxy-D-glucose; N-Acetyl-D-mannosamine 6-phosphate; CDP-4-dehydro-3,6-dideoxy-D-glucose; N-Acetyl-alpha-D-glucosamine 1-phosphate; UDP-N-acetyl-2-amino-2-deoxy-D-glucuronate; UDP-2-acetamido-4-dehydro-2,6-dideoxyglucose; UDP-2-acetamido-4-amino-2,4,6-trideoxy-alpha-D-glucose; UDP-N-acetyl-3-(1-carboxyvinyl)-D-glucosamine; D-Glucuronate 1-phosphate; D-Glucosaminide; alpha-D-Glucosamine 1-phosphate; UDP-N-acetyl-D-mannosaminouronate; N-Acetylneuraminate 9-phosphate; D-Galactosamine 6-phosphate; UDP-6-sulfoquinovose; UDP-N-acetyl-D-galactosaminuronic acid; GDP-L-gulose; UDP-L-Ara4N; UDP-L-Ara4FN; UDP-L-Ara4O; Undecaprenyl phosphate alpha-L-Ara4FN; Undecaprenyl phosphate alpha-L-Ara4N; alpha-D-Arabinopyranose 1-phosphate; N-Acetylmuramic acid 6-phosphate; GDP-D-arabinopyranose; CDP-4-dehydro-3,6-dideoxy-D-glucose epimer; CDP-ascarylose; UDP-4-keto-rhamnose; N-Acetyl-alpha-D-galactosamine 1-phosphate; UDP-L-arabinofuranose; UDP-2,3-diacetamido-2,3-dideoxy-alpha-D-glucuronate; UDP-2,3-diacetamido-2,3-dideoxy-alpha-D-mannuronate; 1,6-Anhydro-N-acetyl-beta-muramate; UDP-2-acetamido-2,6-dideoxy-beta-L-arabino-hexos-4-ulose; UDP-4-amino-4,6-dideoxy-N-acetyl-beta-L-altrosamine; UDP-2,4-bis(acetamido)-2,4,6-trideoxy-beta-L-altropyranose; 2,4-Bis(acetamido)-2,4,6-trideoxy-beta-L-altropyranose; Pseudaminic acid; CMP-pseudaminic acid; UDP-N,N'-diacetylbacillosamine; UDP-2-acetamido-3-amino-2,3-dideoxy-alpha-D-glucuronate; UDP-2-acetamido-2-deoxy-alpha-D-ribo-hex-3-uluronate; N,N'-Diacetyllegionaminate; CMP-N,N'-diacetyllegionaminate; 2,4-Diacetamido-2,4,6-trideoxy-D-mannopyranose; GDP-4-amino-4,6-dideoxy-alpha-D-mannose; GDP-4-acetamido-4,6-dideoxy-alpha-D-mannose; 3-Deoxy-D-glycero-D-galacto-non-2-ulopyranosonate; N-Acetylmuramic acid alpha-1-phosphate; 3-Deoxy-D-glycero-D-galacto-non-2-ulopyranosonate 9-phosphate; CMP-3-deoxy-D-glycero-D-galacto-non-2-ulopyranosonate; alpha-D-Galactosamine 1-phosphate

The pathway described above: Amino sugar and nucleotide sugar metabolism - Bradyrhizobium guangzhouense
KEGG pathway bgz00520
Class: Metabolism > Carbohydrate metabolism

## Modules complete in this genome
  UDP-Glc biosynthesis, Glc => UDP-Glc (M00549)
  UDP-GlcNAc biosynthesis, prokaryotes, Fru-6P => UDP-GlcNAc (M00909)
  UDP-MurNAc biosynthesis, Fru-6P => UDP-MurNAc (M00995)
  UDP-GlcA/GalA biosynthesis, UDP-Glc => UDP-GlcA => UDP-GalA (M00999)
  GDP-Man biosynthesis, Fru-6P => GDP-Man (M01000)

## Related pathways
  Glycolysis / Gluconeogenesis; Pentose and glucuronate interconversions; Fructose and mannose metabolism; Galactose metabolism; Ascorbate and aldarate metabolism; Starch and sucrose metabolism; Polyketide sugar unit biosynthesis; Acarbose and validamycin biosynthesis; Lipopolysaccharide biosynthesis; Peptidoglycan biosynthesis
